# Cell cycle organisation > DNA replication > endoreduplication > somatic DNA topoisomerase VI complex > subunit TOP6A

Organism: Lolium perenne
Source: MapMan bin assignment (PLAZA 5.0)

Genes assigned to this bin (1):
- V3.Lp_chr4_0G19526

Identifier: 13.2.6.1.1
Parent bin: Cell cycle organisation > DNA replication > endoreduplication > somatic DNA topoisomerase VI complex
